L-tryptophan biosynthesis in Bradyrhizobium macuxiense

Class: Amino-acid biosynthesis. Proteins placed by automatic annotation (unreviewed entries).

Sub-pathway: L-tryptophan from chorismate
Step 1 of 5: anthranilate synthase (EC 4.1.3.27). Genes: AS156_04450 (A0A120FP61), FBZ93_106154 (A0A560LSE5)
  chorismate + L-glutamine = anthranilate + pyruvate + L-glutamate + H(+) [RHEA:21732]
Step 2 of 5: anthranilate phosphoribosyltransferase (EC 2.4.2.18). Genes: trpD (AS156_39185, A0A109JYD6), trpD (AS156_06715, A0A120FN10), trpD (FBZ93_111152, A0A560LC63), trpD (FBZ93_103485, A0A560MCY8)
  N-(5-phospho-beta-D-ribosyl)anthranilate + diphosphate = 5-phospho-alpha-D-ribose 1-diphosphate + anthranilate [RHEA:11768]
Step 3 of 5: phosphoribosylanthranilate isomerase (EC 5.3.1.24). Genes: trpF (AS156_37885, A0A109JYK0), trpF (AS156_05160, A0A125Q918), trpF (FBZ93_104271, A0A560M2G2)
  N-(5-phospho-beta-D-ribosyl)anthranilate = 1-(2-carboxyphenylamino)-1-deoxy-D-ribulose 5-phosphate [RHEA:21540]
Step 4 of 5: indole-3-glycerol-phosphate synthase (EC 4.1.1.48). Genes: trpC (AS156_39180, A0A109JYA3), trpC (AS156_06720, A0A120FN12), trpC (FBZ93_111151, A0A560LCT5), trpC (FBZ93_103484, A0A560MCX4)
  1-(2-carboxyphenylamino)-1-deoxy-D-ribulose 5-phosphate + H(+) = (1S,2R)-1-C-(indol-3-yl)glycerol 3-phosphate + CO2 + H2O [RHEA:23476]
Step 5 of 5: tryptophan synthase (EC 4.2.1.20). Genes: trpB (AS156_37890, A0A109JYK5), trpA (AS156_37900, A0A109JYP2), trpA (FBZ93_104273, A0A560LZX5), trpB (FBZ93_104272, A0A560M003)
  (1S,2R)-1-C-(indol-3-yl)glycerol 3-phosphate + L-serine = D-glyceraldehyde 3-phosphate + L-tryptophan + H2O [RHEA:10532]
